# Protein modification > cysteine disulfide formation > mitochondrion > sulfhydryl oxidase (ERV1)

Organism: Pisum sativum
Source: MapMan bin assignment (PLAZA 5.0)

Genes assigned to this bin (3):
- Psat4g180760
- Psat6g139520
- Psat7g087120

Identifier: 18.12.3.1
Parent bin: Protein modification > cysteine disulfide formation > mitochondrion
